Pathway: Sphingolipid metabolism - Rhinichthys klamathensis goyatoka (western speckled dace)
KEGG pathway rkg00600
Organism: Rhinichthys klamathensis goyatoka (western speckled dace) (Eukaryotes > Animals > Fishes > Cypriniformes)
Projected from a reference pathway through KEGG orthologs, so not all of it need apply to this organism.
Class: Metabolism > Lipid metabolism

Sphingosine biosynthesis (module M00099, complete in this genome):
(1) Palmitoyl-CoA => 3-Dehydrosphinganine. Palmitoyl-CoA + L-Serine <=> 3-Dehydrosphinganine + CoA + CO2 (R01281, EC 2.3.1.50). Catalysed by serine palmitoyltransferase: sptlc2a (130070577), sptlc1 (130071192), sptlc3 (130088297), sptlc2b (130096007).
(2) 3-Dehydrosphinganine => Sphinganine. Sphinganine + NADP+ <=> 3-Dehydrosphinganine + NADPH + H+ (R02978, EC 1.1.1.102). Catalysed by 3-dehydrosphinganine reductase: kdsr (130096562).
(3) Sphinganine => Dihydroceramide. Acyl-CoA + Sphinganine <=> CoA + Dihydroceramide (R06517, EC 2.3.1.291, 2.3.1.297, 2.3.1.298, 2.3.1.299). Catalysed by sphingoid base N-stearoyltransferase: cers1 (130077453); sphingoid base N-palmitoyltransferase: cers5 (130073753), cers6 (130105447); very-long-chain ceramide synthase: cers4b (130075346), cers4a (130077446), cers2b (130090507), cers2a (130102394); very-long-chain ceramide synthase / ultra-long-chain ceramide synthase: cers3b (130071289), cers3a (130074049).
(4) Dihydroceramide => N-Acylsphingosine. Dihydroceramide + 2 Ferrocytochrome b5 + Oxygen + 2 H+ <=> N-Acylsphingosine + 2 Ferricytochrome b5 + 2 H2O (R06519, EC 1.14.19.17). Catalysed by sphingolipid 4-desaturase/C4-monooxygenase: degs2 (130100732), degs1 (130103855).
(5) N-Acylsphingosine => Sphingosine. N-Acylsphingosine + H2O <=> Fatty acid + Sphingosine (R01494, EC 3.5.1.23). Catalysed by alkaline ceramidase: acer1 (130086170), acer2 (130090462); acid ceramidase: asah1a (130071438), asah1b (130089476); neutral ceramidase: asah2 (130080532).

Lactosylceramide biosynthesis (module M00066, complete in this genome):
(1) N-Acylsphingosine => Glucosylceramide. UDP-glucose + N-Acylsphingosine <=> UDP + Glucosylceramide (R01497, EC 2.4.1.80). Catalysed by ceramide glucosyltransferase: ugcg (130073502).
(2) Glucosylceramide => Lactosylceramide. Glucosylceramide + UDP-alpha-D-galactose <=> Lactosylceramide + UDP (R03354, EC 2.4.1.274). Catalysed by beta-1,4-galactosyltransferase 6: b4galt6 (130100804); beta-1,4-galactosyltransferase 5: b4galt5 (130069453).

Sphingosine degradation (module M00100, complete in this genome):
(1) Sphingosine => Sphingosine 1-phosphate. Sphingosine + ATP <=> Sphingosine 1-phosphate + ADP (R01926, EC 2.7.1.91). Catalysed by sphingosine kinase: 130078002, sphk2 (130090864).
(2) Sphingosine 1-phosphate => Ethanolamine phosphate. Sphingosine 1-phosphate <=> Ethanolamine phosphate + Hexadecenal (R06516, EC 4.1.2.27). Catalysed by sphinganine-1-phosphate aldolase: sgpl1 (130089628).

Sulfoglycolipids biosynthesis, ceramide/1-alkyl-2-acylglycerol => sulfatide/seminolipid (module M00067, complete in this genome):
(1) N-Acylsphingosine => Galactosylceramide. UDP-alpha-D-galactose + N-Acylsphingosine <=> UDP + Galactosylceramide (R01500, EC 2.4.1.47). Catalysed by ceramide galactosyltransferase: ugt8 (130089532).
(2) Galactosylceramide => Sulfatide. 3'-Phosphoadenylyl sulfate + Galactosylceramide <=> Adenosine 3',5'-bisphosphate + Sulfatide (R04017, EC 2.8.2.11). Catalysed by galactosylceramide sulfotransferase: 130078012, gal3st1a (130088113), gal3st1b (130094884).
(3) New starting compound: 1-Alkyl-2-acylglycerol => Galactosyl-1-alkyl-2-acylglycerol. 1-Alkyl-2-acylglycerol + UDP-alpha-D-galactose <=> Galactosyl-1-alkyl-2-acylglycerol + UDP (R10804, EC 2.4.1.47). Catalysed by ceramide galactosyltransferase: ugt8.
(4) Galactosyl-1-alkyl-2-acylglycerol => Seminolipid. 3'-Phosphoadenylyl sulfate + Galactosyl-1-alkyl-2-acylglycerol <=> Adenosine 3',5'-bisphosphate + Seminolipid (R10805, EC 2.8.2.11). Catalysed by galactosylceramide sulfotransferase: 130078012, gal3st1a, gal3st1b.

Further reactions:
Dihydroceramide => Sphinganine. Dihydroceramide + H2O <=> Fatty acid + Sphinganine (R06518, EC 3.5.1.23). Catalysed by dihydroceramidase: acer3 (130078796); acid ceramidase: asah1a, asah1b; neutral ceramidase: asah2.
Sphinganine => Sphinganine 1-phosphate. ATP + Sphinganine <=> ADP + Sphinganine 1-phosphate (R02976, EC 2.7.1.91). Catalysed by sphingosine kinase: 130078002, sphk2.
Sphinganine 1-phosphate => Ethanolamine phosphate. Sphinganine 1-phosphate <=> Ethanolamine phosphate + Hexadecanal (R02464, EC 4.1.2.27). Catalysed by sphinganine-1-phosphate aldolase: sgpl1.
Sphinganine 1-phosphate => Sphinganine. Sphinganine 1-phosphate + H2O <=> Sphinganine + Orthophosphate (R06520, EC 3.1.3.4). Catalysed by phospholipid phosphatase: ppap2d (130069073), plpp1b (130076727), plpp1a (130087131), plpp2b (130089170), plpp3 (130096132), plpp2a (130105596); sphingosine-1-phosphate phosphatase 1: sgpp1b (130088231), sgpp1a (130097560); sphingosine-1-phosphate phosphotase 2: sgpp2 (130073152).
Phytoceramide => Phytosphingosine. Phytoceramide + H2O <=> Fatty acid + Phytosphingosine (R06528, EC 3.5.1.23). Catalysed by acid ceramidase: asah1a, asah1b; neutral ceramidase: asah2.
N-Acylsphingosine => Ceramide 1-phosphate. ATP + N-Acylsphingosine <=> ADP + Ceramide 1-phosphate (R01495, EC 2.7.1.138). Catalysed by ceramide kinase: zgc:158263 (130073168), cerk (130092511).
Ceramide 1-phosphate => N-Acylsphingosine. Ceramide 1-phosphate + H2O <=> N-Acylsphingosine + Orthophosphate (R06522, EC 3.1.3.4). Catalysed by phospholipid phosphatase: ppap2d, plpp1b, plpp1a, plpp2b, plpp3, plpp2a; sphingosine-1-phosphate phosphatase 1: sgpp1b, sgpp1a; sphingosine-1-phosphate phosphotase 2: sgpp2.
Galactosylceramide => N-Acylsphingosine. Galactosylceramide + H2O <=> D-Galactose + N-Acylsphingosine (R03617, EC 3.2.1.46). Catalysed by galactosylceramidase: galcb (130070582), galca (130096012).
Sphingomyelin => N-Acylsphingosine. Sphingomyelin + H2O <=> N-Acylsphingosine + Choline phosphate (R02541, EC 3.1.4.12). Catalysed by sphingomyelin phosphodiesterase: smpd1 (130082858); sphingomyelin phosphodiesterase 2: smpd2a (130072937), smpd2b (130104079); sphingomyelin phosphodiesterase 3: smpd3 (130085204), smpd5 (130091524); sphingomyelin phosphodiesterase 4: smpd4 (130102247); ectonucleotide pyrophosphatase/phosphodiesterase family member 7: 130075816, zgc:153896 (130091809), 130102838.
N-Acylsphingosine <=> Sphingomyelin. N-Acylsphingosine + Phosphatidylcholine <=> Sphingomyelin + 1,2-Diacyl-sn-glycerol (R08969, EC 2.7.8.27). Catalysed by sphingomyelin synthase / ceramide phosphoethanolamine synthase / phosphatidylethanolamine phospholipase C: sgms1b (130080536), sgms2a (130087326), sgms1a (130097453).
N-Acylsphingosine => Ceramide phosphoethanolamine. Phosphatidylethanolamine + N-Acylsphingosine <=> Ceramide phosphoethanolamine + 1,2-Diacyl-sn-glycerol (R13541, EC 2.7.8.48). Catalysed by sphingomyelin synthase / ceramide phosphoethanolamine synthase / phosphatidylethanolamine phospholipase C: sgms1b, sgms2a, sgms1a; ceramide phosphoethanolamine synthase / phosphatidylethanolamine phospholipase C: samd8a (130070557), 130077166.
Digalactosylceramide => Galactosylceramide. Digalactosylceramide + H2O <=> Galactosylceramide + D-Galactose (R04019, EC 3.2.1.22). Catalysed by alpha-galactosidase: gla (130103933).
Sulfatide => Galactosylceramide. Sulfatide + H2O <=> Galactosylceramide + Sulfate (R04856, EC 3.1.6.8). Catalysed by arylsulfatase A: arsa (130085429).
Digalactosylceramide => Digalactosylceramide sulfate. 3'-Phosphoadenylyl sulfate + Digalactosylceramide <=> Adenosine 3',5'-bisphosphate + Digalactosylceramide sulfate (R05105, EC 2.8.2.11). Catalysed by galactosylceramide sulfotransferase: 130078012, gal3st1a, gal3st1b.
Sphingosine => N-Acylsphingosine. Acyl-CoA + Sphingosine <=> CoA + N-Acylsphingosine (R01496, EC 2.3.1.291, 2.3.1.297, 2.3.1.298, 2.3.1.299). Catalysed by sphingoid base N-stearoyltransferase: cers1; sphingoid base N-palmitoyltransferase: cers5, cers6; very-long-chain ceramide synthase: cers4b, cers4a, cers2b, cers2a; very-long-chain ceramide synthase / ultra-long-chain ceramide synthase: cers3b, cers3a.
Sphingosine => Psychosine. UDP-alpha-D-galactose + Sphingosine <=> UDP + Psychosine (R01928, EC 2.4.1.47). Catalysed by ceramide galactosyltransferase: ugt8.
Psychosine => Sphingosine. Psychosine + H2O <=> D-Galactose + Sphingosine (R13179, EC 3.2.1.46). Catalysed by galactosylceramidase: galcb, galca.
Glucosylceramide => N-Acylsphingosine. Glucosylceramide + H2O <=> D-Glucose + N-Acylsphingosine (R01498, EC 3.2.1.45). Catalysed by non-lysosomal glucosylceramidase: gba2 (130102593).
Lactosylceramide => Lactosylceramide sulfate. 3'-Phosphoadenylyl sulfate + Lactosylceramide <=> Adenosine 3',5'-bisphosphate + Lactosylceramide sulfate (R12960, EC 2.8.2.11). Catalysed by galactosylceramide sulfotransferase: 130078012, gal3st1a, gal3st1b.
Lactosylceramide sulfate => Lactosylceramide. Lactosylceramide sulfate + H2O <=> Lactosylceramide + Sulfate (R12961, EC 3.1.6.8). Catalysed by arylsulfatase A: arsa.
Lactosylceramide sulfate => Gangliotriaosylceramide-II3 sulfate. UDP-N-acetyl-D-galactosamine + Lactosylceramide sulfate <=> UDP + Gangliotriaosylceramide-II3 sulfate (R12962, EC 2.4.1.92). Catalysed by (N-Acetylneuraminyl)-galactosylglucosylceramide N-acetylgalactosaminyltransferase: b4galnt1a (130073611), b4galnt1b (130087557).
Gangliotriaosylceramide-II3 sulfate => Lactosylceramide sulfate. Gangliotriaosylceramide-II3 sulfate + H2O <=> Lactosylceramide sulfate + N-Acetyl-D-galactosamine (R12963, EC 3.2.1.52). Catalysed by hexosaminidase: hexb (130076340), hexa (130099359).
Sphingosine 1-phosphate => Sphingosine. Sphingosine 1-phosphate + H2O <=> Sphingosine + Orthophosphate (R06521, EC 3.1.3.4). Catalysed by phospholipid phosphatase: ppap2d, plpp1b, plpp1a, plpp2b, plpp3, plpp2a; sphingosine-1-phosphate phosphatase 1: sgpp1b, sgpp1a; sphingosine-1-phosphate phosphotase 2: sgpp2.
GM4 => Galactosylceramide. Galactosylceramide + N-Acetylneuraminate <=> GM4 + H2O (R04018, EC 3.2.1.18). Catalysed by sialidase-1: 130087762, neu1 (130087936); sialidase-2/3/4: neu3.1 (130096471), 130096550, neu4 (130097664), 130099514.
Globoside => alpha-D-Galactosyl-(1->4)-beta-D-galactosyl-(1->4)-beta-D-glucosyl-(1<->1)-ceramide. alpha-D-Galactosyl-(1->4)-beta-D-galactosyl-(1->4)-beta-D-glucosyl-(1<->1)-ceramide + N-Acetyl-D-galactosamine <=> Globoside + H2O (R04184, EC 3.2.1.52). Catalysed by hexosaminidase: hexb, hexa.
alpha-D-Galactosyl-(1->4)-beta-D-galactosyl-(1->4)-beta-D-glucosyl-(1<->1)-ceramide => Lactosylceramide. alpha-D-Galactosyl-(1->4)-beta-D-galactosyl-(1->4)-beta-D-glucosyl-(1<->1)-ceramide + H2O <=> D-Galactose + Lactosylceramide (R03618, EC 3.2.1.22). Catalysed by alpha-galactosidase: gla.
N-Acetyl-D-galactosaminyl-(N-acetylneuraminyl)-D-galactosyl-D-glucosylceramide => GM3. N-Acetyl-D-galactosaminyl-(N-acetylneuraminyl)-D-galactosyl-D-glucosylceramide + H2O <=> GM3 + N-Acetyl-D-galactosamine (R04586, EC 3.2.1.52). Catalysed by hexosaminidase: hexb, hexa.
GM3 => Lactosylceramide. Lactosylceramide + N-Acetylneuraminate <=> GM3 + H2O (R03491, EC 3.2.1.18). Catalysed by sialidase-1: 130087762, neu1; sialidase-2/3/4: neu3.1, 130096550, neu4, 130099514.
GA2 => Lactosylceramide. GA2 + H2O <=> Lactosylceramide + N-Acetyl-D-galactosamine (R03492, EC 3.2.1.52). Catalysed by hexosaminidase: hexb, hexa.
D-Glucosylsphingosine => Sphingosine. D-Glucosylsphingosine + H2O <=> D-Glucose + Sphingosine (R13178, EC 3.2.1.45). Catalysed by non-lysosomal glucosylceramidase: gba2.

Other genes on the map:
psap (130084331): saposin [K12382]
gm2a (130084875): ganglioside GM2 activator [K12383]

Modules complete in this genome:
Lactosylceramide biosynthesis (M00066)
Sphingosine biosynthesis (M00099)
Sphingosine degradation (M00100)
Sulfoglycolipids biosynthesis, ceramide/1-alkyl-2-acylglycerol => sulfatide/seminolipid (M00067)
Ceramide biosynthesis (M00094)
